A KEGG organism pathway
Organism: Corynebacterium humireducens (Prokaryotes > Bacteria > Actinomycetota > Corynebacterium)
Projected from a reference pathway through KEGG orthologs, so not all of it need apply to this organism.

## Reaction sequence 1 (genes listed for only part of it)
1. Pyruvate => (R)-2-Methylmalate. Reaction R07399. No gene is listed for this step.
2. (R)-2-Methylmalate <=> 2-Methylmaleate. (R)-2-Methylmalate <=> 2-Methylmaleate + H2O (R03896, EC 4.2.1.35). Catalysed by 3-isopropylmalate/(R)-2-methylmalate dehydratase large subunit: B842_05860; 3-isopropylmalate/(R)-2-methylmalate dehydratase small subunit: B842_05865.
3. 2-Methylmaleate <=> D-erythro-3-Methylmalate. 2-Methylmaleate + H2O <=> D-erythro-3-Methylmalate (R03898, EC 4.2.1.35). Catalysed by 3-isopropylmalate/(R)-2-methylmalate dehydratase large subunit: B842_05860; 3-isopropylmalate/(R)-2-methylmalate dehydratase small subunit: B842_05865.
4. D-erythro-3-Methylmalate <=> 2-Oxobutanoate. 2-Oxobutanoate + CO2 + NADH + H+ <=> D-erythro-3-Methylmalate + NAD+ (R00994, EC 1.1.1.85). Catalysed by 3-isopropylmalate dehydrogenase: B842_05785.

## Further reactions
Pyruvate => (S)-2-Acetolactate. (S)-2-Acetolactate + CO2 <=> 2 Pyruvate (R00226, EC 2.2.1.6). Catalysed by acetolactate synthase I/II/III large subunit: B842_05725, B842_12600; acetolactate synthase I/III small subunit: ilvH (B842_05730).
Itaconate <=> Itaconyl-CoA. ATP + Itaconate + CoA <=> ADP + Orthophosphate + Itaconyl-CoA (R02404, EC 6.2.1.5). Catalysed by succinyl-CoA synthetase alpha subunit: B842_07650; succinyl-CoA synthetase beta subunit: sucC (B842_07655).

This pathway is C5-Branched dibasic acid metabolism - Corynebacterium humireducens.
KEGG pathway chm00660
Class: Metabolism > Carbohydrate metabolism
